Organism: Rattus norvegicus (translated from human by orthology)
Evidence: text mining, prediction, high-throughput screens or automatic expansion of pathway diagrams; not curated as such by hand

Text-mined or predicted regulation:
1. Transcription factors without a cited paper, each regulates transcription of [this gene product]: A0A8I5ZJF5, A6K0R2, Irf1, Irf2 [ReMap, DoRothEA confidence D]; Egr1, Esr1, Ets1, Gata3, Hnf4a, Spi1, Tfap2c [PAZAR, DoRothEA confidence D]; Foxa1 [HOCOMOCO, PAZAR, DoRothEA confidence C]

Target: A0A0G2JUH9
Identifier: A0A0G2JUH9